2-deoxy-D-ribose 1-phosphate degradation in Microbacterium aurantiacum

Class: Carbohydrate degradation. Proteins placed by automatic annotation (unreviewed entries).

Sub-pathway: D-glyceraldehyde 3-phosphate and acetaldehyde from 2-deoxy-alpha-D-ribose 1-phosphate
Step 2 of 2: deoxyribose-phosphate aldolase (EC 4.1.2.4). Genes: deoC (XI38_06895, A0A0M9VLC4)
  2-deoxy-D-ribose 5-phosphate = D-glyceraldehyde 3-phosphate + acetaldehyde [RHEA:12821]
